Pathway: Purine metabolism - Virgibacillus dokdonensis
KEGG pathway vpn00230
Organism: Virgibacillus dokdonensis (Prokaryotes > Bacteria > Bacilli > Virgibacillus)
Genes are placed on KEGG's reference pathway by orthology. The organism may not use every step.
Class: Metabolism > Nucleotide metabolism

De novo purine biosynthesis, PRPP + glutamine => IMP (module M00048, complete in this genome)
Step 1: 5-Phospho-alpha-D-ribose 1-diphosphate + L-Glutamine => 5-Phosphoribosylamine. 5-Phosphoribosylamine + Diphosphate + L-Glutamate <=> L-Glutamine + 5-Phospho-alpha-D-ribose 1-diphosphate + H2O (R01072, EC 2.4.2.14). Catalysed by amidophosphoribosyltransferase: purF (A21D_02233).
Step 2: 5-Phosphoribosylamine => 5'-Phosphoribosylglycinamide. ATP + 5-Phosphoribosylamine + Glycine <=> ADP + Orthophosphate + 5'-Phosphoribosylglycinamide (R04144, EC 6.3.4.13). Catalysed by phosphoribosylamine---glycine ligase: purD (A21D_02237).
Step 3: 5'-Phosphoribosylglycinamide => 5'-Phosphoribosyl-N-formylglycinamide. 10-Formyltetrahydrofolate + 5'-Phosphoribosylglycinamide <=> Tetrahydrofolate + 5'-Phosphoribosyl-N-formylglycinamide (R04325, EC 2.1.2.2). Catalysed by phosphoribosylglycinamide formyltransferase 1: purN (A21D_02235).
Step 4: 5'-Phosphoribosyl-N-formylglycinamide => 2-(Formamido)-N1-(5'-phosphoribosyl)acetamidine. ATP + 5'-Phosphoribosyl-N-formylglycinamide + L-Glutamine + H2O <=> ADP + Orthophosphate + 2-(Formamido)-N1-(5'-phosphoribosyl)acetamidine + L-Glutamate (R04463, EC 6.3.5.3). Catalysed by phosphoribosylformylglycinamidine synthase subunit PurS: A21D_02230; phosphoribosylformylglycinamidine synthase subunit PurQ / glutaminase: purQ (A21D_02231); phosphoribosylformylglycinamidine synthase subunit PurL: purL (A21D_02232).
Step 5: 2-(Formamido)-N1-(5'-phosphoribosyl)acetamidine => Aminoimidazole ribotide. ATP + 2-(Formamido)-N1-(5'-phosphoribosyl)acetamidine <=> ADP + Orthophosphate + Aminoimidazole ribotide (R04208, EC 6.3.3.1). Catalysed by phosphoribosylformylglycinamidine cyclo-ligase: purM (A21D_02234).
Step 6: Aminoimidazole ribotide => 5-Carboxyamino-1-(5-phospho-D-ribosyl)imidazole. ATP + Aminoimidazole ribotide + HCO3- <=> ADP + Orthophosphate + 5-Carboxyamino-1-(5-phospho-D-ribosyl)imidazole (R07404, EC 6.3.4.18). Catalysed by 5-(carboxyamino)imidazole ribonucleotide synthase: purK (A21D_02227).
Step 7: 5-Carboxyamino-1-(5-phospho-D-ribosyl)imidazole <=> 1-(5-Phospho-D-ribosyl)-5-amino-4-imidazolecarboxylate (R07405, EC 5.4.99.18). Catalysed by 5-(carboxyamino)imidazole ribonucleotide mutase: purE (A21D_02226).
Step 8: 1-(5-Phospho-D-ribosyl)-5-amino-4-imidazolecarboxylate <=> 1-(5'-Phosphoribosyl)-5-amino-4-(N-succinocarboxamide)-imidazole. ATP + 1-(5-Phospho-D-ribosyl)-5-amino-4-imidazolecarboxylate + L-Aspartate <=> ADP + Orthophosphate + 1-(5'-Phosphoribosyl)-5-amino-4-(N-succinocarboxamide)-imidazole (R04591, EC 6.3.2.6). Catalysed by phosphoribosylaminoimidazole-succinocarboxamide synthase: purC (A21D_02229).
Step 9: 1-(5'-Phosphoribosyl)-5-amino-4-(N-succinocarboxamide)-imidazole <=> 1-(5'-Phosphoribosyl)-5-amino-4-imidazolecarboxamide. 1-(5'-Phosphoribosyl)-5-amino-4-(N-succinocarboxamide)-imidazole <=> Fumarate + 1-(5'-Phosphoribosyl)-5-amino-4-imidazolecarboxamide (R04559, EC 4.3.2.2). Catalysed by adenylosuccinate lyase: purB (A21D_02228).
Step 10: 1-(5'-Phosphoribosyl)-5-amino-4-imidazolecarboxamide => 1-(5'-Phosphoribosyl)-5-formamido-4-imidazolecarboxamide. 10-Formyltetrahydrofolate + 1-(5'-Phosphoribosyl)-5-amino-4-imidazolecarboxamide <=> Tetrahydrofolate + 1-(5'-Phosphoribosyl)-5-formamido-4-imidazolecarboxamide (R04560, EC 2.1.2.3). Catalysed by phosphoribosylaminoimidazolecarboxamide formyltransferase / IMP cyclohydrolase: purH (A21D_02236).
Step 11: 1-(5'-Phosphoribosyl)-5-formamido-4-imidazolecarboxamide <=> IMP. IMP + H2O <=> 1-(5'-Phosphoribosyl)-5-formamido-4-imidazolecarboxamide (R01127, EC 3.5.4.10). Catalysed by phosphoribosylaminoimidazolecarboxamide formyltransferase / IMP cyclohydrolase: purH.

Guanine ribonucleotide biosynthesis, IMP => GDP,GTP (module M00050, complete in this genome)
Step 1: IMP => Xanthosine 5'-phosphate. IMP + NAD+ + H2O <=> Xanthosine 5'-phosphate + NADH + H+ (R01130, EC 1.1.1.205). Catalysed by IMP dehydrogenase: guaB (A21D_01462).
Step 2: Xanthosine 5'-phosphate => GMP. ATP + Xanthosine 5'-phosphate + Ammonia <=> AMP + Diphosphate + GMP (R01230, EC 6.3.5.2). Catalysed by GMP synthase (glutamine-hydrolysing): guaA (A21D_02215). Alternatively: ATP + Xanthosine 5'-phosphate + L-Glutamine + H2O <=> AMP + Diphosphate + GMP + L-Glutamate (R01231, EC 6.3.5.2). Catalysed by GMP synthase (glutamine-hydrolysing): guaA.
Step 3: GMP <=> GDP. ATP + GMP <=> ADP + GDP (R00332, EC 2.7.4.8). Catalysed by guanylate kinase: gmk (A21D_03703).
Step 4: GDP <=> GTP. ATP + GDP <=> ADP + GTP (R00330, EC 2.7.4.6). Catalysed by nucleoside-diphosphate kinase: ndk (A21D_03373).

Adenine ribonucleotide biosynthesis, IMP => ADP,ATP (module M00049, complete in this genome)
Step 1: IMP => N6-(1,2-Dicarboxyethyl)-AMP. GTP + IMP + L-Aspartate <=> GDP + Orthophosphate + N6-(1,2-Dicarboxyethyl)-AMP (R01135, EC 6.3.4.4). Catalysed by adenylosuccinate synthase: purA (A21D_01499).
Step 2: N6-(1,2-Dicarboxyethyl)-AMP => AMP. N6-(1,2-Dicarboxyethyl)-AMP <=> Fumarate + AMP (R01083, EC 4.3.2.2). Catalysed by adenylosuccinate lyase: purB.
Step 3: AMP <=> ADP. ATP + AMP <=> 2 ADP (R00127, EC 2.7.4.3). Catalysed by adenylate kinase: adk (A21D_01278).
Step 4: ADP <=> ATP. ATP + NDP <=> ADP + Nucleoside triphosphate (R00331, EC 2.7.4.6). Catalysed by nucleoside-diphosphate kinase: ndk.

Deoxyribonucleotide biosynthesis, ADP/GDP/CDP/UDP => dATP/dGTP/dCTP/dUTP (module M00053, complete in this genome)
Step 1: ADP => dADP. dADP + Thioredoxin disulfide + H2O <=> Thioredoxin + ADP (R02017, EC 1.17.4.1). Catalysed by ribonucleoside-diphosphate reductase alpha chain: nrdE2 (A21D_01790); ribonucleoside-diphosphate reductase beta chain: nrdB (A21D_01792).
Step 2: dADP <=> dATP. ATP + dADP <=> ADP + dATP (R01137, EC 2.7.4.6). Catalysed by nucleoside-diphosphate kinase: ndk.
Step 3: New starting compound: GDP => dGDP. dGDP + Thioredoxin disulfide + H2O <=> GDP + Thioredoxin (R02019, EC 1.17.4.1). Catalysed by ribonucleoside-diphosphate reductase alpha chain: nrdE2; ribonucleoside-diphosphate reductase beta chain: nrdB.
Step 4: dGDP <=> dGTP. ATP + dGDP <=> ADP + dGTP (R01857, EC 2.7.4.6). Catalysed by nucleoside-diphosphate kinase: ndk.
Step 5: New starting compound: CDP => dCDP. dCDP + Thioredoxin disulfide + H2O <=> Thioredoxin + CDP (R02024, EC 1.17.4.1). Catalysed by ribonucleoside-diphosphate reductase alpha chain: nrdE2; ribonucleoside-diphosphate reductase beta chain: nrdB.
Step 6: dCDP => dCTP. ATP + dCDP <=> ADP + dCTP (R02326, EC 2.7.4.6). Catalysed by nucleoside-diphosphate kinase: ndk.
Step 7: New starting compound: UDP => dUDP. dUDP + Thioredoxin disulfide + H2O <=> Thioredoxin + UDP (R02018, EC 1.17.4.1). Catalysed by ribonucleoside-diphosphate reductase alpha chain: nrdE2; ribonucleoside-diphosphate reductase beta chain: nrdB.
Step 8: dUDP => dUTP. ATP + dUDP <=> ADP + dUTP (R02331, EC 2.7.4.6). Catalysed by nucleoside-diphosphate kinase: ndk.

Adenine ribonucleotide degradation, AMP => Urate (module M00958, partly present)
Step 1: AMP => IMP. Reaction R00181. No gene is listed for this step.
Step 2: IMP => Inosine. IMP + H2O <=> Inosine + Orthophosphate (R01126, EC 3.1.3.5). Catalysed by 5'/3'-nucleotidase: surE (A21D_01095).
Step 3: From the substrate of step 1: AMP => Adenosine. AMP + H2O <=> Adenosine + Orthophosphate (R00183, EC 3.1.3.5). Catalysed by 5'/3'-nucleotidase: surE.
Step 4: Adenosine => Inosine. Adenosine + H2O <=> Inosine + Ammonia (R01560, EC 3.5.4.4). Catalysed by purine-nucleoside/S-methyl-5'-thioadenosine phosphorylase / adenosine deaminase: A21D_03729.
Step 5: Inosine <=> Hypoxanthine. Inosine + Orthophosphate <=> Hypoxanthine + alpha-D-Ribose 1-phosphate (R01863, EC 2.4.2.1). Catalysed by purine-nucleoside phosphorylase: punA (A21D_03316); purine-nucleoside phosphorylase: deoD (A21D_02849); purine-nucleoside/S-methyl-5'-thioadenosine phosphorylase / adenosine deaminase: A21D_03729.
Step 6: Hypoxanthine => Xanthine. Reaction R01768 or R01769. No gene is listed for this step.
Step 7: Xanthine => Urate. Reaction R02103 or R02107. No gene is listed for this step.

Guanine ribonucleotide degradation, GMP => Urate (module M00959, partly present)
Step 1: GMP => Guanosine. GMP + H2O <=> Guanosine + Orthophosphate (R01227, EC 3.1.3.5). Catalysed by 5'/3'-nucleotidase: surE.
Step 2: Guanosine <=> Guanine. Guanosine + Orthophosphate <=> Guanine + alpha-D-Ribose 1-phosphate (R02147, EC 2.4.2.1). Catalysed by purine-nucleoside phosphorylase: punA; purine-nucleoside phosphorylase: deoD; purine-nucleoside/S-methyl-5'-thioadenosine phosphorylase / adenosine deaminase: A21D_03729.
Step 3: Guanine => Xanthine. Guanine + H2O <=> Xanthine + Ammonia (R01676, EC 3.5.4.3). Catalysed by guanine deaminase: guaD (A21D_01924).
Step 4: Xanthine => Urate. Reaction R02103 or R02107. No gene is listed for this step.

Further reactions
- D-Ribose 5-phosphate => 5-Phospho-alpha-D-ribose 1-diphosphate. ATP + D-Ribose 5-phosphate <=> AMP + 5-Phospho-alpha-D-ribose 1-diphosphate (R01049, EC 2.7.6.1). Catalysed by ribose-phosphate pyrophosphokinase: prs (A21D_01377).
- 1-(5'-Phosphoribosyl)-5-amino-4-imidazolecarboxamide <=> 5-Amino-4-imidazolecarboxyamide. 1-(5'-Phosphoribosyl)-5-amino-4-imidazolecarboxamide + Diphosphate <=> 5-Amino-4-imidazolecarboxyamide + 5-Phospho-alpha-D-ribose 1-diphosphate (R04378, EC 2.4.2.7). Catalysed by adenine phosphoribosyltransferase: apt (A21D_03119).
- Adenine => Hypoxanthine. Adenine + H2O <=> Hypoxanthine + Ammonia (R01244, EC 3.5.4.2). Catalysed by adenine deaminase: yerA_1 (A21D_01020), yerA_2 (A21D_02238).
- Hypoxanthine => IMP. IMP + Diphosphate <=> Hypoxanthine + 5-Phospho-alpha-D-ribose 1-diphosphate (R01132, EC 2.4.2.8). Catalysed by hypoxanthine phosphoribosyltransferase: hpt (A21D_01359).
- Adenine <=> Deoxyadenosine. Deoxyadenosine + Orthophosphate <=> Adenine + 2-Deoxy-D-ribose 1-phosphate (R02557, EC 2.4.2.1). Catalysed by purine-nucleoside phosphorylase: punA; purine-nucleoside phosphorylase: deoD.
- Deoxyadenosine => dAMP. ATP + Deoxyadenosine <=> ADP + dAMP (R02089, EC 2.7.1.76). Catalysed by deoxyadenosine/deoxycytidine kinase: dck (A21D_01450).
- dAMP <=> dADP. ATP + dAMP <=> ADP + dADP (R01547, EC 2.7.4.3). Catalysed by adenylate kinase: adk.
- dAMP <=> Deoxyadenosine. dAMP + H2O <=> Deoxyadenosine + Orthophosphate (R02088, EC 3.1.3.5). Catalysed by 5'/3'-nucleotidase: surE.
- Deoxyinosine <=> Hypoxanthine. Deoxyinosine + Orthophosphate <=> Hypoxanthine + 2-Deoxy-D-ribose 1-phosphate (R02748, EC 2.4.2.1). Catalysed by purine-nucleoside phosphorylase: punA; purine-nucleoside phosphorylase: deoD.
- AMP <=> Adenine. AMP + Diphosphate <=> Adenine + 5-Phospho-alpha-D-ribose 1-diphosphate (R00190, EC 2.4.2.7). Catalysed by adenine phosphoribosyltransferase: apt.
- Adenosine <=> Adenine. Adenosine + Orthophosphate <=> Adenine + alpha-D-Ribose 1-phosphate (R01561, EC 2.4.2.1). Catalysed by purine-nucleoside phosphorylase: punA; purine-nucleoside phosphorylase: deoD; purine-nucleoside/S-methyl-5'-thioadenosine phosphorylase / adenosine deaminase: A21D_03729.
- Xanthine => Xanthosine 5'-phosphate. Xanthosine 5'-phosphate + Diphosphate <=> Xanthine + 5-Phospho-alpha-D-ribose 1-diphosphate (R02142, EC 2.4.2.22, 2.4.2.8). Catalysed by hypoxanthine phosphoribosyltransferase: hpt; xanthine phosphoribosyltransferase: xpt (A21D_02592).
- Xanthosine 5'-phosphate => Xanthosine. Xanthosine 5'-phosphate + H2O <=> Xanthosine + Orthophosphate (R02719, EC 3.1.3.5). Catalysed by 5'/3'-nucleotidase: surE.
- Xanthosine <=> Xanthine. Xanthosine + Orthophosphate <=> Xanthine + alpha-D-Ribose 1-phosphate (R02297, EC 2.4.2.1). Catalysed by purine-nucleoside phosphorylase: punA; purine-nucleoside phosphorylase: deoD.
- Carbamoyl phosphate => HCO3- + Ammonia. ATP + Ammonia + HCO3- <=> ADP + Carbamoyl phosphate + H2O (R00150, EC 2.7.2.2). Catalysed by carbamate kinase: arcC1_1 (A21D_00426), arcC1_2 (A21D_01619).
- P1,P4-Bis(5'-adenosyl)tetraphosphate => ADP. P1,P4-Bis(5'-adenosyl)tetraphosphate + H2O <=> 2 ADP (R00125, EC 3.6.1.41). Catalysed by bis(5'-nucleosyl)-tetraphosphatase (symmetrical): A21D_03164.
- ATP => dATP. ATP + Formate <=> dATP + CO2 + H2O (R11634, EC 1.1.98.6). Catalysed by ribonucleoside-triphosphate reductase (formate): nrdD (A21D_01951).
- GMP => IMP. IMP + Ammonia + NADP+ <=> GMP + NADPH + H+ (R01134, EC 1.7.1.7). Catalysed by GMP reductase: guaC (A21D_01537).
- Guanine => GMP. GMP + Diphosphate <=> Guanine + 5-Phospho-alpha-D-ribose 1-diphosphate (R01229, EC 2.4.2.22, 2.4.2.8). Catalysed by hypoxanthine phosphoribosyltransferase: hpt; xanthine phosphoribosyltransferase: xpt.
- dGTP => dGMP. dGTP + H2O <=> dGMP + Diphosphate (R01855, EC 3.6.1.-). Catalysed by XTP/dITP diphosphohydrolase: A21D_03064.
- dGMP <=> Deoxyguanosine. dGMP + H2O <=> Deoxyguanosine + Orthophosphate (R01968, EC 3.1.3.5). Catalysed by 5'/3'-nucleotidase: surE.
- Deoxyguanosine <=> dGMP. ATP + Deoxyguanosine <=> ADP + dGMP (R01967, EC 2.7.1.113). Catalysed by deoxyguanosine kinase: dgk (A21D_01449).
- dGMP <=> dGDP. ATP + dGMP <=> ADP + dGDP (R02090, EC 2.7.4.8). Catalysed by guanylate kinase: gmk.
- N6-Succino-2-amino-2'-deoxyadenylate => dZMP. N6-Succino-2-amino-2'-deoxyadenylate <=> dZMP + Fumarate (R12851, EC 4.3.2.2). Catalysed by adenylosuccinate lyase: purB.
- dZMP => dZDP. dZMP + ATP <=> dZDP + ADP (R12852, EC 2.7.4.8). Catalysed by guanylate kinase: gmk.
- dZDP => dZTP. dZDP + ATP <=> dZTP + ADP (R12853, EC 2.7.4.6). Catalysed by nucleoside-diphosphate kinase: ndk.
- Deoxyguanosine <=> Guanine. Deoxyguanosine + Orthophosphate <=> Guanine + 2-Deoxy-D-ribose 1-phosphate (R01969, EC 2.4.2.1). Catalysed by purine-nucleoside phosphorylase: punA; purine-nucleoside phosphorylase: deoD.
- GTP => Guanosine 3'-diphosphate 5'-triphosphate. ATP + GTP <=> AMP + Guanosine 3'-diphosphate 5'-triphosphate (R00429, EC 2.7.6.5). Catalysed by GTP diphosphokinase / guanosine-3',5'-bis(diphosphate) 3'-diphosphatase: relA_2 (A21D_03120); GTP pyrophosphokinase: yjbM (A21D_02756).
- Guanosine 3'-diphosphate 5'-triphosphate <=> Guanosine 3',5'-bis(diphosphate). Guanosine 3'-diphosphate 5'-triphosphate + H2O <=> Guanosine 3',5'-bis(diphosphate) + Orthophosphate (R03409, EC 3.6.1.11, 3.6.1.40). Catalysed by exopolyphosphatase / guanosine-5'-triphosphate,3'-diphosphate pyrophosphatase: ppx (A21D_02803).
- Guanosine 3',5'-bis(diphosphate) <=> GDP. Guanosine 3',5'-bis(diphosphate) + H2O <=> GDP + Diphosphate (R00336, EC 3.1.7.2). Catalysed by GTP diphosphokinase / guanosine-3',5'-bis(diphosphate) 3'-diphosphatase: relA_2.
- GTP => dGTP. GTP + Formate <=> dGTP + CO2 + H2O (R11633, EC 1.1.98.6). Catalysed by ribonucleoside-triphosphate reductase (formate): nrdD.
- ITP => IDP. ITP + H2O <=> IDP + Orthophosphate (R00719, EC 3.6.1.73). Catalysed by inosine/xanthosine triphosphatase: A21D_02911.
- IDP <=> ITP. ATP + IDP <=> ADP + ITP (R00722, EC 2.7.4.6). Catalysed by nucleoside-diphosphate kinase: ndk.
- ITP => IMP. ITP + H2O <=> IMP + Diphosphate (R00720, EC 3.6.1.66). Catalysed by XTP/dITP diphosphohydrolase: A21D_03064.
- ADP-ribose => D-Ribose 5-phosphate. ADP-ribose + H2O <=> AMP + D-Ribose 5-phosphate (R01054, EC 3.6.1.13, 3.6.1.-). Catalysed by ADP-ribose diphosphatase: nudF (A21D_03309).
- alpha-D-Ribose 1-phosphate <=> D-Ribose 5-phosphate (R01057, EC 5.4.2.2, 5.4.2.7). Catalysed by phosphoglucomutase: pgcA (A21D_01864); phosphopentomutase: deoB_1 (A21D_01898), deoB_2 (A21D_03315).
- XTP => Xanthosine 5'-phosphate. XTP + H2O <=> Xanthosine 5'-phosphate + Diphosphate (R02720, EC 3.6.1.66). Catalysed by XTP/dITP diphosphohydrolase: A21D_03064.
- dIDP <=> dITP. ATP + dIDP <=> ADP + dITP (R03530, EC 2.7.4.6). Catalysed by nucleoside-diphosphate kinase: ndk.
- dITP => 2'-Deoxyinosine 5'-phosphate. dITP + H2O <=> 2'-Deoxyinosine 5'-phosphate + Diphosphate (R03531, EC 3.6.1.66). Catalysed by XTP/dITP diphosphohydrolase: A21D_03064.
- 2',3'-Cyclic AMP => 3'-AMP. 2',3'-Cyclic AMP + H2O <=> 3'-AMP (R03537, EC 3.1.4.16). Catalysed by 2',3'-cyclic-nucleotide 2'-phosphodiesterase / 3'-nucleotidase: yfkN_1 (A21D_02015); 2',3'-cyclic-nucleotide 2'-phosphodiesterase: A21D_03574.
- 3'-AMP => Adenosine. 3'-AMP + H2O <=> Adenosine + Orthophosphate (R01562, EC 3.1.3.6). Catalysed by 2',3'-cyclic-nucleotide 2'-phosphodiesterase / 3'-nucleotidase: yfkN_1; 5'/3'-nucleotidase: surE.
- 2',3'-Cyclic GMP => Guanosine 3'-phosphate. 2',3'-Cyclic GMP + H2O <=> Guanosine 3'-phosphate (R05135, EC 3.1.4.16). Catalysed by 2',3'-cyclic-nucleotide 2'-phosphodiesterase / 3'-nucleotidase: yfkN_1; 2',3'-cyclic-nucleotide 2'-phosphodiesterase: A21D_03574.
- Guanosine 3'-phosphate => Guanosine. Guanosine 3'-phosphate + H2O <=> Guanosine + Orthophosphate (R02148, EC 3.1.3.6). Catalysed by 2',3'-cyclic-nucleotide 2'-phosphodiesterase / 3'-nucleotidase: yfkN_1; 5'/3'-nucleotidase: surE.
- Sulfate => Adenylyl sulfate. ATP + Sulfate <=> Diphosphate + Adenylyl sulfate (R00529, EC 2.7.7.4). Catalysed by sulfate adenylyltransferase: sat (A21D_01521).
- Adenylyl sulfate => 3'-Phosphoadenylyl sulfate. ATP + Adenylyl sulfate <=> ADP + 3'-Phosphoadenylyl sulfate (R00509, EC 2.7.1.25). Catalysed by adenylylsulfate kinase: cysC (A21D_01523).

Modules complete in this genome
- De novo purine biosynthesis, PRPP + glutamine => IMP (M00048)
- Adenine ribonucleotide biosynthesis, IMP => ADP,ATP (M00049)
- Guanine ribonucleotide biosynthesis, IMP => GDP,GTP (M00050)
- Deoxyribonucleotide biosynthesis, ADP/GDP/CDP/UDP => dATP/dGTP/dCTP/dUTP (M00053)
- PRPP biosynthesis, ribose-5P => PRPP (M00005)
